Pathway: Pyrimidine metabolism - Bifidobacterium actinocoloniiforme
KEGG pathway bact00240
Organism: Bifidobacterium actinocoloniiforme (Prokaryotes > Bacteria > Actinomycetota > Bifidobacterium)
Projected from a reference pathway through KEGG orthologs, so not all of it need apply to this organism.
Class: Metabolism > Nucleotide metabolism

De novo pyrimidine biosynthesis, glutamine (+ PRPP) => UMP (module M00051, partly present)
Step 1: L-Glutamine => Carbamoyl phosphate. 2 ATP + L-Glutamine + HCO3- + H2O <=> 2 ADP + Orthophosphate + L-Glutamate + Carbamoyl phosphate (R00575, EC 6.3.5.5). Catalysed by carbamoyl-phosphate synthase large subunit: carB (AB656_03560); carbamoyl-phosphate synthase small subunit: AB656_03565.
Step 2: Carbamoyl phosphate => N-Carbamoyl-L-aspartate. Carbamoyl phosphate + L-Aspartate <=> Orthophosphate + N-Carbamoyl-L-aspartate (R01397, EC 2.1.3.2). Catalysed by aspartate carbamoyltransferase catalytic subunit: AB656_02400; aspartate carbamoyltransferase regulatory subunit: AB656_02395.
Step 3: N-Carbamoyl-L-aspartate <=> (S)-Dihydroorotate. Reaction R01993. No gene is listed for this step.
Step 4: (S)-Dihydroorotate <=> Orotate. (S)-Dihydroorotate + NAD+ <=> Orotate + H+ + NADH (R01869, EC 1.3.1.14). Catalysed by dihydroorotate dehydrogenase electron transfer subunit: AB656_02380; dihydroorotate dehydrogenase (NAD+) catalytic subunit: AB656_02375.
Step 5: Orotate + 5-Phospho-alpha-D-ribose 1-diphosphate <=> Orotidine 5'-phosphate. Orotidine 5'-phosphate + Diphosphate <=> Orotate + 5-Phospho-alpha-D-ribose 1-diphosphate (R01870, EC 2.4.2.10). Catalysed by orotate phosphoribosyltransferase: AB656_02370, AB656_04975.
Step 6: Orotidine 5'-phosphate => UMP. Orotidine 5'-phosphate <=> UMP + CO2 (R00965, EC 4.1.1.23). Catalysed by orotidine-5'-phosphate decarboxylase: AB656_02385.

Pyrimidine ribonucleotide biosynthesis, UMP => UDP/UTP,CDP/CTP (module M00052, partly present)
Step 1: UMP <=> UDP. ATP + UMP <=> ADP + UDP (R00158, EC 2.7.4.22). Catalysed by uridylate kinase: AB656_01995.
Step 2: UDP <=> UTP. Reaction R00156. No gene is listed for this step.
Step 3: UTP => CTP. ATP + UTP + Ammonia <=> ADP + Orthophosphate + CTP (R00571, EC 6.3.4.2). Catalysed by CTP synthase: AB656_01780. Alternatively: ATP + UTP + L-Glutamine + H2O <=> ADP + Orthophosphate + CTP + L-Glutamate (R00573, EC 6.3.4.2). Catalysed by CTP synthase: AB656_01780.
Step 4: CTP <=> CDP. Reaction R00570. No gene is listed for this step.

Pyrimidine deoxyribonucleotide biosynthesis, UDP => dTTP (module M00938, partly present)
Step 1: UDP => dUDP. dUDP + Thioredoxin disulfide + H2O <=> Thioredoxin + UDP (R02018, EC 1.17.4.1). Catalysed by ribonucleoside-diphosphate reductase alpha chain: AB656_06835; ribonucleoside-diphosphate reductase beta chain: AB656_06840.
Step 2: dUDP <=> dUTP. Reaction R02331. No gene is listed for this step.
Step 3: dUTP => dUMP. dUTP + H2O <=> dUMP + Diphosphate (R02100, EC 3.6.1.23). Catalysed by dUTP diphosphatase: AB656_02735.
Step 4: dUMP => dTMP. dUMP + 5,10-Methylenetetrahydrofolate <=> Dihydrofolate + dTMP (R02101, EC 2.1.1.45). Catalysed by thymidylate synthase: AB656_04395.
Step 5: dTMP => dTDP. Reaction R02094. No gene is listed for this step.
Step 6: dTDP <=> dTTP. Reaction R02093. No gene is listed for this step.

Further reactions
- Uracil => UMP. UMP + Diphosphate <=> Uracil + 5-Phospho-alpha-D-ribose 1-diphosphate (R00966, EC 2.4.2.9). Catalysed by uracil phosphoribosyltransferase: AB656_05240.
- UMP => Uridine. UMP + H2O <=> Uridine + Orthophosphate (R00963, EC 3.1.3.5). Catalysed by 5'-nucleotidase: AB656_02490.
- Uridine => Uracil. Uridine + H2O <=> Uracil + D-Ribose (R01080, EC 3.2.2.3). Catalysed by inosine/uridine nucleosidase: rihB (AB656_04210).
- dUMP => Deoxyuridine. dUMP + H2O <=> Deoxyuridine + Orthophosphate (R02102, EC 3.1.3.5). Catalysed by 5'-nucleotidase: AB656_02490.
- dTMP => Thymidine. dTMP + H2O <=> Thymidine + Orthophosphate (R01569, EC 3.1.3.5). Catalysed by 5'-nucleotidase: AB656_02490.
- dTTP => dTMP. dTTP + H2O <=> dTMP + Diphosphate (R11323, EC 3.6.1.-). Catalysed by nucleoside triphosphate pyrophosphatase: AB656_00235.
- UTP => UMP. UTP + H2O <=> UMP + Diphosphate (R00662, EC 3.6.1.-). Catalysed by nucleoside triphosphate pyrophosphatase: AB656_00235.
- UTP => dUTP. UTP + Formate <=> dUTP + CO2 + H2O (R11635, EC 1.1.98.6). Catalysed by ribonucleoside-triphosphate reductase (formate): AB656_04690.
- CTP => CMP. CTP + H2O <=> CMP + Diphosphate (R00515, EC 3.6.1.-). Catalysed by nucleoside triphosphate pyrophosphatase: AB656_00235.
- CMP => Cytidine. CMP + H2O <=> Cytidine + Orthophosphate (R00511, EC 3.1.3.5). Catalysed by 5'-nucleotidase: AB656_02490.
- CDP => dCDP. dCDP + Thioredoxin disulfide + H2O <=> Thioredoxin + CDP (R02024, EC 1.17.4.1). Catalysed by ribonucleoside-diphosphate reductase alpha chain: AB656_06835; ribonucleoside-diphosphate reductase beta chain: AB656_06840.
- dCMP => Deoxycytidine. dCMP + H2O <=> Deoxycytidine + Orthophosphate (R01664, EC 3.1.3.5). Catalysed by 5'-nucleotidase: AB656_02490.
- dCTP => dUTP. dCTP + H2O <=> dUTP + Ammonia (R02325, EC 3.5.4.13). Catalysed by dCTP deaminase: AB656_05580.
- CTP => dCTP. CTP + Formate <=> dCTP + CO2 + H2O (R11636, EC 1.1.98.6). Catalysed by ribonucleoside-triphosphate reductase (formate): AB656_04690.
